# Protein export - Nonlabens dokdonensis
KEGG pathway ndo03060
Organism: Nonlabens dokdonensis (Prokaryotes > Bacteria > Bacteroidota > Nonlabens)
Derived from the reference map by orthology, which does not show that the pathway is active here.
Class: Genetic Information Processing > Folding, sorting and degradation

Genes
- secY (DDD_0522): preprotein translocase secY subunit [K03076]
- DDD_0872: SecG domain containing protein [K03075]
- secD (DDD_0420): SecD/SecF/SecDF export membrane protein [K12257]
- DDD_0404: preprotein translocase, YajC subunit [K03210]
- oxaA (DDD_2345): 60 Kd inner-membrane protein [K03217]
- secA (DDD_0057): protein translocase subunit SecA [K03070; EC 7.4.2.8]
- ffh (DDD_0298): signal recognition protein [K03106; EC 3.6.5.4]
- ftsY (DDD_2252): cell division protein, signal recognition particle (Docking protein) [K03110]
- DDD_1975: Sec-independent protein translocase protein TatA/E [K03116]
- DDD_1436: Sec-independent protein secretion pathway components [K03116]
- DDD_2304: putative sec-independent protein translocase TatC [K03118]
- lepB (DDD_2854): putative signal peptidase [K03100; EC 3.4.21.89]
- lspA (DDD_1119): signal peptidase [K03101; EC 3.4.23.36]
